Organism: Gordonia jinghuaiqii. Proteins placed by automatic annotation (unreviewed entries).

Sub-pathway: (S)-malate from isocitrate
Step 2 of 2: malate synthase (EC 2.3.3.9). Genes: glcB (H1R19_13275, A0A7D7QMF4)
  glyoxylate + acetyl-CoA + H2O = (S)-malate + CoA + H(+) [RHEA:18181]

Pathway: glyoxylate cycle (carbohydrate metabolism) in Gordonia jinghuaiqii.
